Organism: Paludibacter propionicigenes WB4, genome GCF_000183135.1 (Bacteroidota); 8 of 12 orthologous groups of one pathway present.

- MenF, Isochorismate synthase (COG1169; EC 5.4.4.2): PALPR_RS07665 (WP_013445049.1, 380 aa)
- MenD, 2-succinyl-5-enolpyruvyl-6-hydroxy-3-cyclohexene-1-carboxylate synthase (COG1165; EC 2.2.1.9): PALPR_RS07660 (WP_013445048.1, 563 aa)
- MenH, 2-succinyl-6-hydroxy-2,4-cyclohexadiene-1-carboxylate synthase (COG0596; EC 4.2.99.20): PALPR_RS08535 (WP_013445220.1, 261 aa), PALPR_RS12600 (WP_013446023.1, 377 aa)
- MenE/FadK, O-succinylbenzoic acid-CoA ligase (COG0318; EC 6.2.1.26): PALPR_RS07640 (WP_013445044.1, 353 aa), PALPR_RS12485 (WP_013445999.1, 549 aa)
- MenB, 1,4-dihydroxy-2-naphthoyl-CoA synthase (COG0447; EC 4.1.3.36): PALPR_RS07655 (WP_013445047.1, 271 aa)
- FadM, 1,4-dihydroxy-2-naphthoyl-CoA hydrolase (COG0824; EC 3.1.2.28): PALPR_RS06355 (WP_041620307.1, 138 aa), PALPR_RS15110 (WP_013446535.1, 149 aa)
- MenA, 1,4-dihydroxy-2-naphthoate polyprenyltransferase (COG1575; EC 2.5.1.74): PALPR_RS07650 (WP_013445046.1, 298 aa)
- MtnN, Futalosine hydrolase (COG0775; EC 3.2.2.26): PALPR_RS03180 (WP_013444172.1, 250 aa), PALPR_RS03595 (WP_013444255.1, 257 aa)
Not found in this genome: MenC (COG1441), MqnA (COG1427), Add (COG1816), MqnD (COG2107)

Pathway or system: Menaquinone biosynthesis.
